Organism: Saccharothrix carnea. Proteins placed by automatic annotation (unreviewed entries).

Member: glutathione gamma-glutamate hydrolase (EC 3.4.19.13); gamma-glutamyltransferase (EC 2.3.2.2). Genes: B0I31_12210 (A0A2P8HXX3)
  glutathione + H2O = L-cysteinylglycine + L-glutamate [RHEA:28807]
  an S-substituted glutathione + H2O = an S-substituted L-cysteinylglycine + L-glutamate [RHEA:59468]
  an N-terminal (5-L-glutamyl)-[peptide] + an alpha-amino acid = 5-L-glutamyl amino acid + an N-terminal L-alpha-aminoacyl-[peptide] [RHEA:23904]

Pathway: glutathione metabolism (sulfur metabolism) in Saccharothrix carnea.
